# Monobactam biosynthesis - Desulfobaculum bizertense
KEGG pathway pbiz00261
Organism: Desulfobaculum bizertense (Prokaryotes > Bacteria > Thermodesulfobacteriota > Desulfobaculum)
Derived from the reference map by orthology, which does not show that the pathway is active here.
Class: Metabolism > Biosynthesis of other secondary metabolites

Reactions
* L-Aspartate => 4-Phospho-L-aspartate. ATP + L-Aspartate <=> ADP + 4-Phospho-L-aspartate (R00480, EC 2.7.2.4). Catalysed by aspartate kinase: LWC08_04235.
* Sulfate => Adenylyl sulfate. ATP + Sulfate <=> Diphosphate + Adenylyl sulfate (R00529, EC 2.7.7.4). Catalysed by sulfate adenylyltransferase: sat (LWC08_14805).
* Pyruvate + L-Aspartate 4-semialdehyde => (2S,4S)-4-Hydroxy-2,3,4,5-tetrahydrodipicolinate. L-Aspartate 4-semialdehyde + Pyruvate <=> (2S,4S)-4-Hydroxy-2,3,4,5-tetrahydrodipicolinate + H2O (R10147, EC 4.3.3.7). Catalysed by 4-hydroxy-tetrahydrodipicolinate synthase: dapA (LWC08_04120).
* (2S,4S)-4-Hydroxy-2,3,4,5-tetrahydrodipicolinate => 2,3,4,5-Tetrahydrodipicolinate. 2,3,4,5-Tetrahydrodipicolinate + NAD+ + H2O <=> (2S,4S)-4-Hydroxy-2,3,4,5-tetrahydrodipicolinate + NADH + H+ (R04198, EC 1.17.1.8). Catalysed by 4-hydroxy-tetrahydrodipicolinate reductase: dapB (LWC08_03215).
* (2S,4S)-4-Hydroxy-2,3,4,5-tetrahydrodipicolinate => 2,3,4,5-Tetrahydrodipicolinate. 2,3,4,5-Tetrahydrodipicolinate + NADP+ + H2O <=> (2S,4S)-4-Hydroxy-2,3,4,5-tetrahydrodipicolinate + NADPH + H+ (R04199, EC 1.17.1.8). Catalysed by 4-hydroxy-tetrahydrodipicolinate reductase: dapB.

Other genes on the map
* LWC08_00990: aspartate-semialdehyde dehydrogenase [K00133; EC 1.2.1.11]
